Complex: Predicted complex ARMC1-BAG3-BAG5-CCDC117 and others
Organism: Homo sapiens
Complex Portal accession: CPX-20855

Components:
1. TUSC2 (Tumor suppressor candidate 2, UniProt O75896)
2. HSPA4L (Heat shock 70 kDa protein 4L, UniProt O95757)
3. BAG3 (BAG family molecular chaperone regulator 3, UniProt O95817)
4. HSPA1B (Heat shock 70 kDa protein 1B, UniProt P0DMV9)
5. HSPA8 (Heat shock cognate 71 kDa protein, UniProt P11142)
6. POU2F1 (POU domain, class 2, transcription factor 1, UniProt P14859)
7. HSPA6 (Heat shock 70 kDa protein 6, UniProt P17066)
8. DNAJB1 (DnaJ homolog subfamily B member 1, UniProt P25685)
9. HSPA1L (Heat shock 70 kDa protein 1-like, UniProt P34931)
10. HSPA4 (Heat shock 70 kDa protein 4, UniProt P34932)
11. HSPA2 (Heat shock-related 70 kDa protein 2, UniProt P54652)
12. MLF2 (Myeloid leukemia factor 2, UniProt Q15773)
13. HERC4 (Probable E3 ubiquitin-protein ligase HERC4, UniProt Q5GLZ8)
14. PNPLA5 (Patatin-like phospholipase domain-containing protein 5, UniProt Q7Z6Z6)
15. CCDC117 (Coiled-coil domain-containing protein 117, UniProt Q8IWD4)
16. METTL21A (Protein N-lysine methyltransferase METTL21A, UniProt Q8WXB1)
17. DNAJC7 (DnaJ homolog subfamily C member 7, UniProt Q99615)
18. ILRUN (Protein ILRUN, UniProt Q9H6K1)
19. ARMC1 (Armadillo repeat-containing protein 1, UniProt Q9NVT9)
20. HSPBP1 (Hsp70-binding protein 1, UniProt Q9NZL4)
21. DNAJB4 (DnaJ homolog subfamily B member 4, UniProt Q9UDY4)
22. BAG5 (BAG family molecular chaperone regulator 5, UniProt Q9UL15)
23. STUB1 (E3 ubiquitin-protein ligase CHIP, UniProt Q9UNE7)

hu.MAP: huMAP3_06506.1
Evidence: machine learning method evidence used in automatic assertion (ECO:0008004)